AGORA2 Gabonia massiliensis DSM 100571: Reactions with no subsystem
Organism: Gabonia massiliensis DSM 100571
1 reaction.

1. bio1
   0.0071953 10-Formyltetrahydrofolate + 0.0071953 2-Demethylmenaquinone 8 + 0.0071953 5-Methyltetrahydrofolate + 0.0071953 acyl carrier protein + 0.0030956 Peptidoglycan polymer (n subunits) + 0.0071953 Adenosylcobalamin + 0.26756 L-alanine + 0.0071953 S-Adenosyl-L-methionine + 0.1934 L-arginine + 0.14833 L-asparagine + 0.14833 L-aspartate + 41.2914 ATP + 0.0071953 Biotin + 0.0071953 calcium(2+) + 0.0071953 Chloride + 0.025117 cardiolipin (tetraoctadecanoyl, n-C18:0) + 0.0071953 Coenzyme A + 0.0071953 Co2+ + 0.025039 core oligosaccharide lipid A + 0.026124 CTP + 0.0071953 Cu2+ + 0.056954 L-cysteine + 0.016664 dATP + 0.010213 dCTP + 0.010213 dGTP + DNA replication + 0.02504 dTDP-L-rhamnose + 0.016664 dTTP + 0.0071953 Flavin adenine dinucleotide oxidized + 0.0071953 Fe2+ + 0.0071953 Fe3+ + 0.0071953 FMN + 0.261 L-glutamine + 0.261 L-glutamate + 0.40933 Glycine + 0.0071953 Reduced glutathione + 0.042403 GTP + 41.257 proton + 0.081948 L-histidine + 0.27043 L-isoleucine + 0.0071953 potassium + 0.02504 KDO(2)-lipid IV(A) with laurate + 0.34746 L-leucine + 0.3237 L-lysine + 0.1135 L-methionine + 0.0071953 magnesium + 0.0071953 Mn2+ + 0.0071953 Menaquinone 8 + 0.0071953 Nicotinamide adenine dinucleotide + 0.0071953 Nicotinamide adenine dinucleotide phosphate + 0.025117 phosphatidylethanolamine (dioctadecanoyl, n-C18:0) + 0.025117 Phosphatidylglycerol (dioctadecanoyl, n-C18:0) + 0.17619 L-phenylalanine + 0.0071953 Protoheme + 0.16103 L-proline + Protein biosynthesis + 0.0071953 Putrescine + 0.0071953 Pyridoxal 5-phosphate + 0.0071953 Ubiquinone-8 + 0.0071953 Riboflavin + RNA transcription + 0.21675 L-serine + 0.0071953 Siroheme + 0.0071953 sulfate + 0.0071953 Spermidine + 0.0071953 5,6,7,8-Tetrahydrofolate + 0.0071953 Thiamine diphosphate + 0.18684 L-threonine + 0.054496 L-tryptophan + 0.11104 L-tyrosine + 0.0071953 UDP-N-acetyl-alpha-D-glucosamine(2-) + 0.0030956 Undecaprenyl diphosphate + 0.028225 UTP + 0.30772 L-valine + 0.0071953 Zinc → 0.012382 Peptidoglycan polymer (n-1 subunits) + 41.257 ADP + 0.0071953 apoprotein + Produced biomass + 0.0071953 Cobinamide + 0.0071953 5,6-Dimethylbenzimidazole + 45.354 Water + 41.2498 hydrogenphosphate + 0.1849 Diphosphate  (cytoplasm)